Organism: Roseateles saccharophilus. Proteins placed by automatic annotation (unreviewed entries).

Other members. Genes: EV671_101060 (A0A4R3V4Y3), EV671_100668 (A0A4R3VBZ0)

Pathway: nitrate reduction (assimilation) (nitrogen metabolism) in Roseateles saccharophilus.
